# Betalain biosynthesis - Quercus suber (cork oak)
KEGG pathway qsu00965
Organism: Quercus suber (cork oak) (Eukaryotes > Plants > Eudicots > Beech family)
Derived from the reference map by orthology, which does not show that the pathway is active here.
Class: Metabolism > Biosynthesis of other secondary metabolites

## Reactions
3,4-Dihydroxy-L-phenylalanine => 4,5-seco-Dopa. 3,4-Dihydroxy-L-phenylalanine + Oxygen <=> 4,5-seco-Dopa (R08836, EC 1.13.11.-). Catalysed by 4,5-DOPA dioxygenase extradiol: 112012387.
3,4-Dihydroxy-L-phenylalanine => Dopamine. 3,4-Dihydroxy-L-phenylalanine <=> Dopamine + CO2 (R02080, EC 4.1.1.28). Catalysed by aromatic-L-amino-acid/L-tryptophan decarboxylase: 112005716, 111987515, 111987517, 111987526, 112020378, 112013050, 111994300, 111994303, 112006134, 111995074, 111995075, 111984346, 111984363, 111996897.
